GMIP
Organism: Homo sapiens
Evidence: text mining, prediction, high-throughput screens or automatic expansion of pathway diagrams; not curated as such by hand
Identifier: Q9P107
Protein name: GEM-interacting protein

Text-mined or predicted regulation:
- Transcription factors without a cited paper, each regulates transcription of GMIP: CTCF [HOCOMOCO, JASPAR, PAZAR, DoRothEA confidence C]; E2F1, ESR1, ETS1, TFAP2C [PAZAR, DoRothEA confidence D]; EGR1 [JASPAR, PAZAR, DoRothEA confidence C]; SPI1 [ARACNe-GTEx, PAZAR, DoRothEA confidence D]